# Biosynthesis of unsaturated fatty acids - Streptomyces spongiicola
KEGG pathway sspo01040
Organism: Streptomyces spongiicola (Prokaryotes > Bacteria > Actinomycetota > Streptomyces)
Projected from a reference pathway through KEGG orthologs, so not all of it need apply to this organism.
Class: Metabolism > Lipid metabolism

[Reactions]
* Palmitoyl-CoA => Hexadecanoic acid. Palmitoyl-CoA + H2O <=> CoA + Hexadecanoic acid (R01274, EC 3.1.2.20). Catalysed by acyl-CoA thioesterase II: DDQ41_07265.
* Octadecanoyl-[acyl-carrier protein] => Oleoyl-[acyl-carrier protein]. Octadecanoyl-[acyl-carrier protein] + 2 Reduced ferredoxin + Oxygen + 2 H+ <=> Oleoyl-[acyl-carrier protein] + 2 Oxidized ferredoxin + 2 H2O (R03370, EC 1.14.19.2). Catalysed by acyl-[acyl-carrier protein] desaturase: DDQ41_28310.
* Stearoyl-CoA => Oleoyl-CoA. Stearoyl-CoA + 2 Ferrocytochrome b5 + Oxygen + 2 H+ <=> Oleoyl-CoA + 2 Ferricytochrome b5 + 2 H2O (R02222, EC 1.14.19.1). Catalysed by stearoyl-CoA desaturase (Delta-9 desaturase): DDQ41_11625.
* Palmitoyl-CoA => Palmitoleoyl-CoA. Palmitoyl-CoA + 2 Ferrocytochrome b5 + Oxygen + 2 H+ <=> Palmitoleoyl-CoA + 2 Ferricytochrome b5 + 2 H2O (R12173, EC 1.14.19.1). Catalysed by stearoyl-CoA desaturase (Delta-9 desaturase): DDQ41_11625.

[Compounds on the reference map, across all species]
Palmitoyl-CoA; Arachidonate; Hexadecanoic acid; Stearoyl-CoA; Oleoyl-CoA; (9Z)-Octadecenoic acid; Oleoyl-[acyl-carrier protein]; Octadecanoic acid; Linoleate; Eicosanoyl-CoA; Linoleoyl-CoA; Arachidonyl-CoA; gamma-Linolenoyl-CoA; Dihomo-gamma-linolenate; 8,11,14-Eicosatrienoyl-CoA; Octadecanoyl-[acyl-carrier protein]; Hexadecanoyl-[acp]; Icosanoic acid; (6Z,9Z,12Z)-Octadecatrienoic acid; (9Z,12Z,15Z)-Octadecatrienoic acid; (5Z,8Z,11Z,14Z,17Z)-Icosapentaenoic acid; (4Z,7Z,10Z,13Z,16Z,19Z)-Docosahexaenoic acid; Docosanoic acid; Erucic acid; Tetracosanoic acid; (15Z)-Tetracosenoic acid; Linoleoyl-[acyl-carrier protein]; alpha-Linolenoyl-ACP; (9Z,12Z,15Z)-Octadecatrienoyl-CoA; (6Z,9Z,12Z,15Z)-Octadecatetraenoyl-CoA; (8Z,11Z,14Z,17Z)-Icosatetraenoyl-CoA; (5Z,8Z,11Z,14Z,17Z)-Icosapentaenoyl-CoA; (7Z,10Z,13Z,16Z,19Z)-Docosapentaenoyl-CoA; (9Z,12Z,15Z,18Z,21Z)-Tetracosapentaenoyl-CoA; (6Z,9Z,12Z,15Z,18Z,21Z)-Tetracosahexaenoyl-CoA; (4Z,7Z,10Z,13Z,16Z,19Z)-Docosahexaenoyl-CoA; (7Z,10Z,13Z,16Z)-Docosatetraenoyl-CoA; (9Z,12Z,15Z,18Z)-Tetracosatetraenoyl-CoA; (6Z,9Z,12Z,15Z,18Z)-Tetracosapentaenoyl-CoA; (4Z,7Z,10Z,13Z,16Z)-Docosapentaenoyl-CoA; (11Z,14Z,17Z)-Icosatrienoyl-CoA; (11Z,14Z)-Icosadienoyl-CoA; (7Z,10Z,13Z,16Z,19Z)-Docosapentaenoic acid; Icosatrienoic acid; Icosadienoic acid; Icosenoic acid; Adrenic acid; Docosanoyl-CoA; Tetracosanoyl-CoA; Icosenoyl-CoA; Docosenoyl-CoA; Tetracosenoyl-CoA; (13Z,16Z)-Docosadienoic acid; (13Z,16Z)-Docosadienoyl-CoA; Ximenoyl-CoA; Palmitoleoyl-CoA; Cerotoyl-CoA; Montanoyl-CoA; (6Z,9Z)-Octadecadienoyl-CoA; (8Z,11Z)-Icosadienoyl-CoA; (5Z,8Z,11Z)-Icosatrienoyl-CoA; (7Z,10Z,13Z)-Docosatrienoyl-CoA; Sapienoyl-CoA; cis-Vaccenoyl-CoA; Paullinoyl-CoA; (11Z,14Z,17Z,20Z,23Z)-Hexacosapentaenoyl-CoA; (13Z,16Z,19Z,22Z,25Z)-Octacosapentaenoyl-CoA; (8Z,11Z,14Z,17Z,20Z,23Z)-Hexacosahexaenoyl-CoA; (10Z,13Z,16Z,19Z,22Z,25Z)-Octacosahexaenoyl-CoA; (11Z,14Z,17Z,20Z)-Hexacosatetraenoyl-CoA; (13Z,16Z,19Z,22Z)-Octacosatetraenoyl-CoA; (8Z,11Z,14Z,17Z,20Z)-Hexacosapentaenoyl-CoA; (10Z,13Z,16Z,19Z,22Z)-Octacosapentaenoyl-CoA; (6Z,9Z)-Hexadecadienoyl-CoA
